One subsystem of Path2Models BMID000000141357, a genome-scale metabolic model of Methylovorus sp. (strain MP688): 2 reactions and 8 genes.
The model assigns no subsystems; reactions are grouped by the KEGG pathway of their KEGG reaction, so a group may be only a fragment of its pathway. Arrows are two-way because the pipeline did not curate directions.

- 2 H(+) + urea + H2O ⇌ CO(2) + 2 NH4(+) in the intracellular. Urea amidohydrolase (EC 3.5.1.5), encoded by MPQ_0739 or MPQ_0740 or MPQ_0741 or MetaCyc_GHJT_739_MONOMER or MetaCyc_GHJT_740_MONOMER or MetaCyc_GHJT_741_MONOMER.
- 3 H(+) + urea-1-carboxylate + H2O ⇌ 2 CO(2) + 2 NH4(+) in the intracellular. urea-1-carboxylate amidohydrolase (EC 3.5.1.54), encoded by MPQ_0993 or MetaCyc_GHJT_992_MONOMER.

Subsystem: Atrazine degradation